Organism: Saccharomyces cerevisiae S288C

Components:
SEC7 (ADP-ribosylation factor guanine nucleotide-exchange factor SEC7, UniProt P11075)
CRM1 (Exportin-1, UniProt P30822)
GCN1 (eIF-2-alpha kinase activator GCN1, UniProt P33892)
GEA2 (ARF guanine-nucleotide exchange factor 2, UniProt P39993)
KAP123 (Importin subunit beta-4, UniProt P40069)

Evidence: machine learning method evidence used in automatic assertion (ECO:0008004)

Complex: Predicted complex CRM1-GCN1-GEA2-KAP123 and others
Complex Portal accession: CPX-27632